Transcriptional Regulation by TP53

Organism: Dictyostelium discoideum
Source: Reactome R-DDI-3700989

Inferred computationally, by protein orthology, from the curated human pathway; names of forms and residue numbers follow that pathway's proteins.

Parent pathway: Generic Transcription Pathway
Sub-pathways:
- TP53 Regulates Transcription of DNA Repair Genes
- TP53 Regulates Transcription of Cell Death Genes
- TP53 Regulates Metabolic Genes
- TP53 Regulates Transcription of Cell Cycle Genes
- Regulation of TP53 Activity

PMID: 26122615, 19410540

Genes (sub-pathways included) (98): DDB_G0267588, DDB_G0268678, DDB_G0269778, DDB_G0271690, DDB_G0272056, DDB_G0272440, DDB_G0272638, DDB_G0274833, DDB_G0275005, DDB_G0278963, DDB_G0279427, DDB_G0280143, DDB_G0280377, DDB_G0280527, DDB_G0281363, DDB_G0283567, DDB_G0284195, DDB_G0284217, DDB_G0284577, DDB_G0285095, DDB_G0285269, DDB_G0286115, DDB_G0286481, DDB_G0287279, DDB_G0288795, DDB_G0291948, DDB_G0292160, DDB_G0292190, DG1040, PIPkinA, PLK, atr1, btg, casK, cdc25, cdk7, cdk9-2, cnot11, csnk2b, cycH, cycK, dyrk2, fhkD, fttB, g6pd-1, gpi, gsr, gtf2f1, gtf2f2, gtf2h1, gtf2h2, gtf2h3, gtf2h4, gtf2h5, lrrA, lst8, mapbpip, mnat1, mrkB, nek4, pdkA, piaA, pinA, pkbA, polr2a, polr2b, polr2c, polr2d, polr2e, polr2f, polr2g, polr2h, polr2j, polr2k, polr2l, prdx4, prkab, prkag, rabggta, rabggtb, ragA, ragC, raptor, repB, repD, rheb, ripA, rpb9, rpkA, slmo, snfA, spt16, spt4, spt5, ssrp1, tcea1, tceb1, tor